TCA cycle in Devosia soli GH2 10
Subsystem of EMBL GEMs Devosia soli GH2 10, a genome-scale metabolic model of Devosia soli GH2 10. It holds 3 reactions and 3 genes.
The model file names no subsystems; reactions are grouped by the subsystem or pathway that their identifiers have in BiGG, VMH, KEGG or MetaCyc, so a group may be only a fragment of its pathway.

1. Pyruvate carboxylase (PC), EC 6.4.1.1
   ATP + Bicarbonate + Pyruvate → ADP + H+ + Oxaloacetate + Phosphate  (cytosol)
   Genes: WP_046143232.1

2. Pyruvate dehydrogenase (dihydrolipoamide dehydrogenase) reversible (PDHcr), EC 1.8.1.4
   Nicotinamide adenine dinucleotide + Dihydrolipoamide → H+ + Nicotinamide adenine dinucleotide - reduced + Lipoamide  (cytosol)
   Genes: WP_046142332.1

3. Oxoglutarate dehydrogenase (lipoamide) (AKGDa), EC 1.2.4.2
   2-Oxoglutarate + H+ + Lipoamide ⇌ CO2 + S Succinyldihydrolipoamide  (cytosol)
   Genes: WP_046142336.1